# Peptidoglycan biosynthesis - Mycobacterium senriense
KEGG pathway mser00550
Organism: Mycobacterium senriense (Prokaryotes > Bacteria > Actinomycetota > Mycobacterium)
Projected from a reference pathway through KEGG orthologs, so not all of it need apply to this organism.
Only part of this genome's gene assignments is listed here.
Class: Metabolism > Glycan biosynthesis and metabolism

Peptidoglycan is a macromolecule made of long aminosugar strands cross-linked by short peptides. It forms the cell wall in bacteria surrounding the cytoplasmic membrane. The glycan strands are typically comprised of repeating N-acetylglucosamine (GlcNAc) and N-acetylmuramic acid (MurNAc) disaccharides. Each MurNAc is linked to a peptide of three to five amino acid residues. Disaccharide subunits are first assembled on the cytoplasmic side of the bacterial membrane on a polyisoprenoid anchor (lipid I and II). Polymerization of disaccharide subunits by transglycosylases and cross-linking of glycan strands by transpeptidases occur on the other side of the membrane. Bacterial cell wall biosynthesis inhibitors form a major class of antibiotics.

## Reactions
UDP-N-acetyl-alpha-D-glucosamine => UDP-N-acetyl-3-(1-carboxyvinyl)-D-glucosamine. Phosphoenolpyruvate + UDP-N-acetyl-alpha-D-glucosamine <=> UDP-N-acetyl-3-(1-carboxyvinyl)-D-glucosamine + Orthophosphate (R00660, EC 2.5.1.7). Catalysed by UDP-N-acetylglucosamine 1-carboxyvinyltransferase: murA (MTY59_32870).
UDP-N-acetyl-3-(1-carboxyvinyl)-D-glucosamine => UDP-N-acetylmuramate. UDP-N-acetylmuramate + NAD+ <=> UDP-N-acetyl-3-(1-carboxyvinyl)-D-glucosamine + NADH + H+ (R03191, EC 1.3.1.98). Catalysed by UDP-N-acetylmuramate dehydrogenase: murB (MTY59_08930).
UDP-N-acetylmuramate => UDP-N-acetylmuramoyl-L-alanine. ATP + UDP-N-acetylmuramate + L-Alanine <=> ADP + Orthophosphate + UDP-N-acetylmuramoyl-L-alanine (R03193, EC 6.3.2.8). Catalysed by UDP-N-acetylmuramate--alanine ligase: murC (MTY59_38970).
UDP-N-acetylmuramoyl-L-alanine => UDP-N-acetylmuramoyl-L-alanyl-D-glutamate. ATP + UDP-N-acetylmuramoyl-L-alanine + D-Glutamate <=> ADP + Orthophosphate + UDP-N-acetylmuramoyl-L-alanyl-D-glutamate (R02783, EC 6.3.2.9). Catalysed by UDP-N-acetylmuramoylalanine--D-glutamate ligase: murD (MTY59_38940).
UDP-N-acetylmuramoyl-L-alanyl-gamma-D-glutamyl-L-lysine + D-Alanyl-D-alanine => UDPMurNAc(oyl-L-Ala-D-gamma-Glu-L-Lys-D-Ala-D-Ala). ATP + UDP-N-acetylmuramoyl-L-alanyl-gamma-D-glutamyl-L-lysine + D-Alanyl-D-alanine <=> ADP + Orthophosphate + UDPMurNAc(oyl-L-Ala-D-gamma-Glu-L-Lys-D-Ala-D-Ala) (R04573, EC 6.3.2.10). Catalysed by UDP-N-acetylmuramoyl-tripeptide--D-alanyl-D-alanine ligase: murF (MTY59_38920).
UDPMurNAc(oyl-L-Ala-D-gamma-Glu-L-Lys-D-Ala-D-Ala) + di-trans,poly-cis-Undecaprenyl phosphate => MurAc(oyl-L-Ala-D-gamma-Glu-L-Lys-D-Ala-D-Ala)-diphospho-undecaprenol. UDPMurNAc(oyl-L-Ala-D-gamma-Glu-L-Lys-D-Ala-D-Ala) + di-trans,poly-cis-Undecaprenyl phosphate <=> UMP + MurAc(oyl-L-Ala-D-gamma-Glu-L-Lys-D-Ala-D-Ala)-diphospho-undecaprenol (R05629, EC 2.7.8.13). Catalysed by phospho-N-acetylmuramoyl-pentapeptide-transferase: mraY (MTY59_38930).
MurAc(oyl-L-Ala-D-gamma-Glu-L-Lys-D-Ala-D-Ala)-diphospho-undecaprenol => Undecaprenyl-diphospho-N-acetylmuramoyl-(N-acetylglucosamine)-L-alanyl-gamma-D-glutamyl-L-lysyl-D-alanyl-D-alanine. MurAc(oyl-L-Ala-D-gamma-Glu-L-Lys-D-Ala-D-Ala)-diphospho-undecaprenol + UDP-N-acetyl-alpha-D-glucosamine <=> Undecaprenyl-diphospho-N-acetylmuramoyl-(N-acetylglucosamine)-L-alanyl-gamma-D-glutamyl-L-lysyl-D-alanyl-D-alanine + UDP (R05662, EC 2.4.1.227). Catalysed by UDP-N-acetylglucosamine--N-acetylmuramyl-(pentapeptide) pyrophosphoryl-undecaprenol N-acetylglucosamine transferase: murG (MTY59_38960).
Undecaprenyl-diphospho-N-acetylmuramoyl-(N-acetylglucosamine)-L-alanyl-gamma-D-glutamyl-L-lysyl-D-alanyl-D-alanine => Undecaprenyl-diphospho-N-acetylmuramoyl-(N-acetylglucosamine)-L-alanyl-D-isoglutaminyl-L-lysyl-D-alanyl-D-alanine. ATP + Undecaprenyl-diphospho-N-acetylmuramoyl-(N-acetylglucosamine)-L-alanyl-gamma-D-glutamyl-L-lysyl-D-alanyl-D-alanine + Ammonia <=> ADP + Orthophosphate + Undecaprenyl-diphospho-N-acetylmuramoyl-(N-acetylglucosamine)-L-alanyl-D-isoglutaminyl-L-lysyl-D-alanyl-D-alanine (R05030, EC 6.3.5.13). Catalysed by lipid II isoglutaminyl synthase (glutamine-hydrolysing): cobQ2 (MTY59_22390).
UDP-N-acetylmuramoyl-L-alanyl-D-glutamate => UDP-N-acetylmuramoyl-L-alanyl-gamma-D-glutamyl-meso-2,6-diaminopimelate. ATP + UDP-N-acetylmuramoyl-L-alanyl-D-glutamate + meso-2,6-Diaminoheptanedioate <=> ADP + Orthophosphate + UDP-N-acetylmuramoyl-L-alanyl-gamma-D-glutamyl-meso-2,6-diaminopimelate (R02788, EC 6.3.2.13). Catalysed by UDP-N-acetylmuramoyl-L-alanyl-D-glutamate--2,6-diaminopimelate ligase: murE (MTY59_38910).
UDP-N-acetylmuramoyl-L-alanyl-gamma-D-glutamyl-meso-2,6-diaminopimelate + D-Alanyl-D-alanine => UDP-N-acetylmuramoyl-L-alanyl-D-glutamyl-6-carboxy-L-lysyl-D-alanyl-D-alanine. ATP + UDP-N-acetylmuramoyl-L-alanyl-gamma-D-glutamyl-meso-2,6-diaminopimelate + D-Alanyl-D-alanine <=> ADP + Orthophosphate + UDP-N-acetylmuramoyl-L-alanyl-D-glutamyl-6-carboxy-L-lysyl-D-alanyl-D-alanine (R04617, EC 6.3.2.10). Catalysed by UDP-N-acetylmuramoyl-tripeptide--D-alanyl-D-alanine ligase: murF.
UDP-N-acetylmuramoyl-L-alanyl-D-glutamyl-6-carboxy-L-lysyl-D-alanyl-D-alanine + di-trans,poly-cis-Undecaprenyl phosphate => Undecaprenyl-diphospho-N-acetylmuramoyl-L-alanyl-D-glutamyl-meso-2,6-diaminopimeloyl-D-alanyl-D-alanine. UDP-N-acetylmuramoyl-L-alanyl-D-glutamyl-6-carboxy-L-lysyl-D-alanyl-D-alanine + di-trans,poly-cis-Undecaprenyl phosphate <=> UMP + Undecaprenyl-diphospho-N-acetylmuramoyl-L-alanyl-D-glutamyl-meso-2,6-diaminopimeloyl-D-alanyl-D-alanine (R05630, EC 2.7.8.13). Catalysed by phospho-N-acetylmuramoyl-pentapeptide-transferase: mraY.
Undecaprenyl-diphospho-N-acetylmuramoyl-L-alanyl-D-glutamyl-meso-2,6-diaminopimeloyl-D-alanyl-D-alanine => Undecaprenyl-diphospho-N-acetylmuramoyl-(N-acetylglucosamine)-L-alanyl-D-glutamyl-meso-2,6-diaminopimeloyl-D-alanyl-D-alanine. Undecaprenyl-diphospho-N-acetylmuramoyl-L-alanyl-D-glutamyl-meso-2,6-diaminopimeloyl-D-alanyl-D-alanine + UDP-N-acetyl-alpha-D-glucosamine <=> Undecaprenyl-diphospho-N-acetylmuramoyl-(N-acetylglucosamine)-L-alanyl-D-glutamyl-meso-2,6-diaminopimeloyl-D-alanyl-D-alanine + UDP (R05032, EC 2.4.1.227). Catalysed by UDP-N-acetylglucosamine--N-acetylmuramyl-(pentapeptide) pyrophosphoryl-undecaprenol N-acetylglucosamine transferase: murG.
UDP-N-acetyl-3-(1-carboxyvinyl)-D-glucosamine => UDP-N-acetylmuramate. UDP-N-acetylmuramate + NADP+ <=> UDP-N-acetyl-3-(1-carboxyvinyl)-D-glucosamine + NADPH + H+ (R03192, EC 1.3.1.98). Catalysed by UDP-N-acetylmuramate dehydrogenase: murB.
D-Alanine <=> D-Alanyl-D-alanine. ATP + 2 D-Alanine <=> ADP + Orthophosphate + D-Alanyl-D-alanine (R01150, EC 6.3.2.4). Catalysed by D-alanine-D-alanine ligase: ddl (MTY59_54250).
di-trans,poly-cis-Undecaprenyl diphosphate => di-trans,poly-cis-Undecaprenyl phosphate. di-trans,poly-cis-Undecaprenyl diphosphate + H2O <=> di-trans,poly-cis-Undecaprenyl phosphate + Orthophosphate (R05627, EC 3.6.1.27). Catalysed by undecaprenyl-diphosphatase: bacA (MTY59_42900).

## Other genes on the map
pbpB (MTY59_38900): cell division protein FtsI (penicillin-binding protein 3) [K03587; EC 3.4.16.4]
rodA (MTY59_15250): peptidoglycan glycosyltransferase [K03588; EC 2.4.99.28]
ftsW (MTY59_38950): peptidoglycan glycosyltransferase [K03588; EC 2.4.99.28]
pbpA (MTY59_15240): penicillin-binding protein A [K05364]
MTY59_05170: serine-type D-Ala-D-Ala carboxypeptidase (penicillin-binding protein 5/6) [K07258; EC 3.4.16.4]
dacB2 (MTY59_53810): serine-type D-Ala-D-Ala carboxypeptidase (penicillin-binding protein 5/6) [K07258; EC 3.4.16.4]
